glycine biosynthesis I

Organism: Zea mays M37W
Source: MaizeGDB_E2P2_M37W E2P2 pathway table (computationally predicted pathway/genome database)

Reactions in order:
1. L-serine + a tetrahydrofolate <=> glycine + a 5,10-methylenetetrahydrofolate + H2O (EC 2.1.2.1; GLYOHMETRANS-RXN)
   enzyme: glycine hydroxymethyltransferase, encoded by Zm00032ab031280, Zm00032ab058740, Zm00032ab062540, Zm00032ab150080, Zm00032ab165690, Zm00032ab165750, Zm00032ab175210, Zm00032ab253760, Zm00032ab288280, Zm00032ab321710, Zm00032ab360800, Zm00032ab382480

Genes (12): Zm00032ab031280, Zm00032ab058740, Zm00032ab062540, Zm00032ab150080, Zm00032ab165690, Zm00032ab165750, Zm00032ab175210, Zm00032ab253760, Zm00032ab288280, Zm00032ab321710, Zm00032ab360800, Zm00032ab382480

Identifier: GLYSYN-PWY
Pathway class: Glycine Biosynthesis
Linked pathways: L-serine -> L-serine biosynthesis I
Evidence in the reference record: experimental

Summary (from the reference record of this pathway):
General Background Saccharomyces cerevisiae can biosynthesize glycine via three different pathways. When the cells are grown with glucose as the carbon source, two alternative pathways operate. In one pathway L-threonine aldolase, encoded by GLY1, produces glycine from L-threonine (which is produced from the glycolytic intermediate oxaloacetate) (see glycine biosynthesis IV). In the other pathway glycine is formed from L-serine (a product of 3-phospho-D-glycerate, another glycolytic intermediate) via two serine hydroxymethyltransferases - a cytosolic enzyme (SHMT2) and a mitochondrial enzyme (SHMT1) (see glycine biosynthesis I). The two isoforms are reported to work in opposite directions, depending on the culture conditions [PMID 9398220]. When the cells are grown with a non-fermentable carbon source, such as ethanol and acetate, glycine is produced from glyoxylate, a product of the glyoxylate cycle, by the enzyme alanine--glyoxylate aminotransferase 1 (see glycine biosynthesis III). About This Pathway This single reaction pathway, catalyzed by serine hydroxymethyltransferase, is the major pathway for biosynthesis of glycine in Escherichia coli K-12, and the main source for one carbon units, which are stored in the form of 5,10-methylenetetrahydropteroyl mono-L-glutamate. In Saccharomyces cerevisiae, mitochondrial and cytoplasmic serine hydroxymethyltransferase (SHMT) isozymes are encoded by distinct nuclear genes (SHM1 and SHM2). As in Escherichia coli, SHMT is the major provider of not only glycine, but also of one-carbon units [PMID 9398220]. When yeast was grown on L-serine as the primary one-carbon source, the cytoplasmic isozyme was the main provider of glycine and one-carbon groups for purine synthesis. When grown on glycine, the mitochondrial SHMT was the predominant isozyme catalyzing the synthesis of serine from glycine and one-carbon units. However, when both serine and glycine were present, the mitochondrial SHMT made a significant contribution of one-carbon units, but not glycine, for purine synthesis [PMID 9398220].
